Isopentenyl diphosphate biosynthesis via DXP pathway in Pseudoramibacter alactolyticus ATCC 23263

Class: Isoprenoid biosynthesis. Proteins placed by automatic annotation (unreviewed entries).

Sub-pathway: isopentenyl diphosphate from 1-deoxy-D-xylulose 5-phosphate
Step 1 of 6: 1-deoxy-D-xylulose-5-phosphate reductoisomerase (EC 1.1.1.267). Genes: dxr (HMP0721_2010, E6MJ25)
  2-C-methyl-D-erythritol 4-phosphate + NADP(+) = 1-deoxy-D-xylulose 5-phosphate + NADPH + H(+) [RHEA:13717]
Step 2 of 6: 2-C-methyl-D-erythritol 4-phosphate cytidylyltransferase (EC 2.7.7.60). Genes: ispD (HMP0721_0059, E6MDH7)
  2-C-methyl-D-erythritol 4-phosphate + CTP + H(+) = 4-CDP-2-C-methyl-D-erythritol + diphosphate [RHEA:13429]
Step 3 of 6: 4-(cytidine 5'-diphospho)-2-C-methyl-D-erythritol kinase (EC 2.7.1.148). Genes: ispE (HMP0721_1332, E6MH47)
  4-CDP-2-C-methyl-D-erythritol + ATP = 4-CDP-2-C-methyl-D-erythritol 2-phosphate + ADP + H(+) [RHEA:18437]
Step 4 of 6: 2-C-methyl-D-erythritol 2,4-cyclodiphosphate synthase (EC 4.6.1.12). Genes: ispF (HMP0721_1709, E6MI04)
  4-CDP-2-C-methyl-D-erythritol 2-phosphate = 2-C-methyl-D-erythritol 2,4-cyclic diphosphate + CMP [RHEA:23864]
Step 5 of 6: (E)-4-hydroxy-3-methylbut-2-enyl-diphosphate synthase (flavodoxin) (EC 1.17.7.3). Genes: ispG (HMP0721_0742, E6MFF9)
  (2E)-4-hydroxy-3-methylbut-2-enyl diphosphate + oxidized [flavodoxin] + H2O + 2 H(+) = 2-C-methyl-D-erythritol 2,4-cyclic diphosphate + reduced [flavodoxin] [RHEA:43604]
Step 6 of 6: 4-hydroxy-3-methylbut-2-enyl diphosphate reductase (EC 1.17.7.4). Genes: ispH (HMP0721_1045, E6MGB2)
  isopentenyl diphosphate + 2 oxidized [2Fe-2S]-[ferredoxin] + H2O = (2E)-4-hydroxy-3-methylbut-2-enyl diphosphate + 2 reduced [2Fe-2S]-[ferredoxin] + 2 H(+) [RHEA:24488]
  dimethylallyl diphosphate + 2 oxidized [2Fe-2S]-[ferredoxin] + H2O = (2E)-4-hydroxy-3-methylbut-2-enyl diphosphate + 2 reduced [2Fe-2S]-[ferredoxin] + 2 H(+) [RHEA:24825]
